Organism: Pisum sativum
Source: MapMan bin assignment (PLAZA 5.0)

Genes assigned to this bin (1):
- Psat3g103080

MapMan bin: Chromatin organisation > histone chaperone activities > CAF1 histone chaperone complex > component CAF1a/FAS1
Identifier: 12.2.1.1
Parent bin: Chromatin organisation > histone chaperone activities > CAF1 histone chaperone complex
